Glycogen biosynthesis in Aegithalos caudatus

Class: Glycan biosynthesis. Proteins placed by automatic annotation (unreviewed entries).

Member: glycogen(starch) synthase (EC 2.4.1.11). Genes: Gys2 (AEGCAU_R03164, A0A850XV74)
  [(1->4)-alpha-D-glucosyl](n) + UDP-alpha-D-glucose = [(1->4)-alpha-D-glucosyl](n+1) + UDP + H(+) [RHEA:18549]
Member: UTP--glucose-1-phosphate uridylyltransferase (EC 2.7.7.9). Genes: Ugp2 (AEGCAU_R09544, A0A850YER8)
  alpha-D-glucose 1-phosphate + UTP + H(+) = UDP-alpha-D-glucose + diphosphate [RHEA:19889]
